# PTPRF
Organism: Callithrix jacchus

Ligands in cell-cell communication lists:
LAMC1: listed by ConnectomeDB2025; inferred from the human pair; PMID 9647658
LRFN4: listed by ConnectomeDB2025; inferred from the human pair; PMID 26321637
LRFN5: listed by ConnectomeDB2025; inferred from the human pair; PMID 27225731
LRRC4B: listed by ConnectomeDB2025; inferred from the human pair; PMID 19252495, 20139422, 23345436
NID1: listed by ConnectomeDB2025; inferred from the human pair; PMID 9647658
OMG: listed by ConnectomeDB2025; inferred from the human pair; PMID 36178190